Organism: Mus musculus (translated from human by orthology)
Evidence: text mining, prediction, high-throughput screens or automatic expansion of pathway diagrams; not curated as such by hand

Text-mined or predicted regulation:
- Transcription factors without a cited paper, each regulates transcription of [this gene product]: Cebpa, Ctcf, Egr1, Esr1, Ets1, Fos, Foxa1, Gata2, Gata3, Hnf4a, Mitf, Prdm14, Sox2, Stat1, Tp53 [PAZAR, DoRothEA confidence D]; Esrra, Zc3h8, Zfp273, Zfp457, Zfp58, Zfp595, Zfp708, Zfp738, Zfp85, Znf728, Znf750 [ReMap, DoRothEA confidence D]; Jund, Nrf1 [ENCODE-proximal]; Rfx1 [ARACNe-GTEx, ReMap, DoRothEA confidence C]; Tfap2c [HOCOMOCO, PAZAR, ReMap, DoRothEA confidence B]

Target: Katnip
Identifier: Q8C753
Protein name: Katanin-interacting protein